Organism: Manihot esculenta
Source: MapMan bin assignment (MapMan store resource 540)

Genes assigned to this bin (4):
- LOC110606004 (RNA-binding protein 2)
- LOC110607216 (RNA-binding protein 2)
- LOC110610672 (RNA-binding protein 2)
- LOC110625621 (RNA-binding protein 1)

MapMan bin: RNA processing > pre-RNA splicing > spliceosome-associated non-snRNP factor activities > splicing factor (NSR)
Identifier: 16.1.4.7
Parent bin: RNA processing > pre-RNA splicing > spliceosome-associated non-snRNP factor activities
